Benzoate degradation - Sediminicurvatus halobius
KEGG pathway shai00362
Organism: Sediminicurvatus halobius (Prokaryotes > Bacteria > other Gammaproteobacteria > Sediminicurvatus)
Projected from a reference pathway through KEGG orthologs, so not all of it need apply to this organism.
Class: Metabolism > Xenobiotics biodegradation and metabolism

## Reactions
* Catechol => 2-Hydroxymuconate semialdehyde. Catechol + Oxygen <=> 2-Hydroxymuconate semialdehyde (R00816, EC 1.13.11.2). Catalysed by catechol 2,3-dioxygenase: LMH63_06250.
* 3-Oxoadipyl-CoA => Succinyl-CoA + Acetyl-CoA. Succinyl-CoA + Acetyl-CoA <=> CoA + 3-Oxoadipyl-CoA (R00829, EC 2.3.1.16). Catalysed by acetyl-CoA acyltransferase: fadI (LMH63_03260), LMH63_07490.
* 3-Hydroxypimeloyl-CoA => 3-Oxopimeloyl-CoA. 3-Hydroxypimeloyl-CoA + NAD+ <=> 3-Oxopimeloyl-CoA + NADH + H+ (R05305, EC 1.1.1.35). Catalysed by 3-hydroxyacyl-CoA dehydrogenase / enoyl-CoA hydratase / 3-hydroxybutyryl-CoA epimerase: fadJ (LMH63_03265); 3-hydroxyacyl-CoA dehydrogenase: LMH63_07485.
* 3-Oxopimeloyl-CoA => Glutaryl-CoA. 3-Oxopimeloyl-CoA + CoA <=> Glutaryl-CoA + Acetyl-CoA (R05586, EC 2.3.1.16). Catalysed by acetyl-CoA acyltransferase: fadI, LMH63_07490.
* Glutaryl-CoA => Crotonoyl-CoA. Glutaryl-CoA + Electron-transferring flavoprotein <=> Crotonoyl-CoA + Reduced electron-transferring flavoprotein + CO2 (R02488, EC 1.3.8.6). Catalysed by glutaryl-CoA dehydrogenase: LMH63_02920.
* Crotonoyl-CoA => (S)-3-Hydroxybutanoyl-CoA. (S)-3-Hydroxybutanoyl-CoA <=> Crotonoyl-CoA + H2O (R03026, EC 4.2.1.17). Catalysed by 3-hydroxyacyl-CoA dehydrogenase / enoyl-CoA hydratase / 3-hydroxybutyryl-CoA epimerase: fadJ.
* Acetoacetyl-CoA => Acetyl-CoA. 2 Acetyl-CoA <=> CoA + Acetoacetyl-CoA (R00238, EC 2.3.1.16, 2.3.1.9). Catalysed by acetyl-CoA C-acetyltransferase: LMH63_03120, bktB (LMH63_16770), LMH63_17825, LMH63_19140; acetyl-CoA acyltransferase: fadI, LMH63_07490.
* 3-Sulfocatechol => 2-Hydroxymuconate. 3-Sulfocatechol + Oxygen + H2O <=> 2-Hydroxymuconate + Sulfite (R07795, EC 1.13.11.2). Catalysed by catechol 2,3-dioxygenase: LMH63_06250.
